Pathway: Polyketide sugar unit biosynthesis - Gemmobacter fulvus
KEGG pathway gfu00523
Organism: Gemmobacter fulvus (Prokaryotes > Bacteria > Alphaproteobacteria > Gemmobacter)
Derived from the reference map by orthology, which does not show that the pathway is active here.
Class: Metabolism > Metabolism of terpenoids and polyketides

dTDP-L-Rha biosynthesis, Glc-1P => dTDP-L-Rha (module M00793, complete in this genome):
Step 1: D-Glucose 1-phosphate => dTDP-glucose. dTTP + D-Glucose 1-phosphate <=> Diphosphate + dTDP-glucose (R02328, EC 2.7.7.24). Catalysed by glucose-1-phosphate thymidylyltransferase: rfbA (KM031_21930), rfbA (KM031_22270).
Step 2: dTDP-glucose => dTDP-4-oxo-6-deoxy-D-glucose. dTDP-glucose <=> dTDP-4-oxo-6-deoxy-D-glucose + H2O (R06513, EC 4.2.1.46). Catalysed by dTDP-glucose 4,6-dehydratase: rfbB (KM031_21940), rfbB (KM031_22280).
Step 3: dTDP-4-oxo-6-deoxy-D-glucose <=> dTDP-4-dehydro-beta-L-rhamnose (R06514, EC 5.1.3.13). Catalysed by dTDP-4-dehydrorhamnose 3,5-epimerase: rfbC (KM031_21945), rfbC (KM031_22285).
Step 4: dTDP-4-dehydro-beta-L-rhamnose => dTDP-L-rhamnose. dTDP-L-rhamnose + NADP+ <=> dTDP-4-dehydro-beta-L-rhamnose + NADPH + H+ (R02777, EC 1.1.1.133). Catalysed by dTDP-4-dehydrorhamnose reductase: rfbD (KM031_21935), rfbD (KM031_22275).

Modules complete in this genome:
  dTDP-L-Rha biosynthesis, Glc-1P => dTDP-L-Rha (M00793)
